Galactose metabolism in Giesbergeria anulus

Class: Carbohydrate metabolism. Proteins placed by automatic annotation (unreviewed entries).

Member: UDP-glucose 4-epimerase (EC 5.1.3.2). Genes: SAMN02982919_01173 (A0A1H9INJ2)
  UDP-alpha-D-glucose = UDP-alpha-D-galactose [RHEA:22168]
